Type VIII secretion system in Thalassomonas viridans XOM25

Genome GCF_000948985.2 (Gammaproteobacteria); 3 of 4 orthologous groups present.

- CsgA, Curli fimbriae curlin subunit, CsgA/CsgB family (COG6058): SG34_RS19765 (WP_044837668.1, 485 aa), SG34_RS32535 (WP_152647353.1, 152 aa)
- CsgE, Type VIII secretion (curli biogenesis) periplasmic component CsgE (COG6060): SG34_RS19760 (WP_044837667.1, 127 aa), SG34_RS32545 (WP_044840655.1, 130 aa)
- CsgF, Type VIII secretion (curli biogenesis) assembly factor CsgF (COG6061): SG34_RS19755 (WP_044837666.1, 151 aa), SG34_RS32550 (WP_274038641.1, 158 aa)
Not found in this genome: CsgC (COG6059)
